Glycolysis in Colletotrichum sublineola

Class: Carbohydrate degradation. Proteins placed by automatic annotation (unreviewed entries).

Sub-pathway: D-glyceraldehyde 3-phosphate and glycerone phosphate from D-glucose
Step 1 of 4: hexokinase (EC 2.7.1.1). Genes: CSUB01_00347 (A0A066WYP3)
  a D-hexose + ATP = a D-hexose 6-phosphate + ADP + H(+) [RHEA:22740]
  D-fructose + ATP = D-fructose 6-phosphate + ADP + H(+) [RHEA:16125]
Step 2 of 4: glucose-6-phosphate isomerase (EC 5.3.1.9). Genes: pgi (CSUB01_02729, A0A066XEH3)
  alpha-D-glucose 6-phosphate = beta-D-fructose 6-phosphate [RHEA:11816]
Step 3 of 4: 6-phosphofructokinase (EC 2.7.1.11). Genes: CSUB01_00082 (A0A066XXH4)
  beta-D-fructose 6-phosphate + ATP = beta-D-fructose 1,6-bisphosphate + ADP + H(+) [RHEA:16109]
Step 4 of 4: fructose-bisphosphate aldolase (EC 4.1.2.13). Genes: CSUB01_02604 (A0A066XAD2), CSUB01_10285 (A0A066XRJ8)
  beta-D-fructose 1,6-bisphosphate = D-glyceraldehyde 3-phosphate + dihydroxyacetone phosphate [RHEA:14729]

Sub-pathway: D-glyceraldehyde 3-phosphate from glycerone phosphate
Step 1 of 1: triose-phosphate isomerase (EC 5.3.1.1). Genes: CSUB01_00937 (A0A066XC09), CSUB01_11079 (A0A066XMC9)
  D-glyceraldehyde 3-phosphate = dihydroxyacetone phosphate [RHEA:18585]

Sub-pathway: pyruvate from D-glyceraldehyde 3-phosphate
Step 1 of 5: glyceraldehyde-3-phosphate dehydrogenase (phosphorylating) (EC 1.2.1.12); glyceraldehyde-3-phosphate dehydrogenase (NAD(P)(+)) (phosphorylating) (EC 1.2.1.59). Genes: CSUB01_00845 (A0A066X7Z9)
  D-glyceraldehyde 3-phosphate + phosphate + NAD(+) = (2R)-3-phospho-glyceroyl phosphate + NADH + H(+) [RHEA:10300]
Step 3 of 5: phosphoglycerate mutase (2,3-diphosphoglycerate-dependent) (EC 5.4.2.11); phosphoglycerate mutase (2,3-diphosphoglycerate-independent) (EC 5.4.2.12). Genes: CSUB01_06600 (A0A066XC95)
  (2R)-2-phosphoglycerate = (2R)-3-phosphoglycerate [RHEA:15901]
Step 4 of 5: phosphopyruvate hydratase (EC 4.2.1.11). Genes: CSUB01_02520 (A0A066XR55)
  (2R)-2-phosphoglycerate = phosphoenolpyruvate + H2O [RHEA:10164]
Step 5 of 5: pyruvate kinase (EC 2.7.1.40). Genes: CSUB01_00538 (A0A066WUS2)
  pyruvate + ATP = phosphoenolpyruvate + ADP + H(+) [RHEA:18157]

Not placed at a step:
Other members. Genes: CSUB01_08299 (A0A066WSS3), CSUB01_06812 (A0A066X2M0), CSUB01_05665 (A0A066XAJ4), CSUB01_01953 (A0A066XC15)
